One subsystem of EMBL GEMs Beggiatoa leptomitiformis D 402, a genome-scale metabolic model of Beggiatoa leptomitiformis D 402: 6 reactions and 9 genes.
The model file names no subsystems; reactions are grouped by the subsystem or pathway that their identifiers have in BiGG, VMH, KEGG or MetaCyc, so a group may be only a fragment of its pathway.

1. Glutaminase, EC 6.3.5.5
   L-Glutamine + H2O → L-Glutamate + Ammonium  (periplasm)
   Genes: WP_062150239.1

2. Glutamine synthetase, EC 6.3.1.2
   ATP + L-Glutamate + Ammonium → ADP + L-Glutamine + H+ + Phosphate  (cytosol)
   Genes: WP_062149381.1 or WP_062155199.1

3. Glutaminase, EC 6.3.5.5
   L-Glutamine + H2O → L-Glutamate + Ammonium  (cytosol)
   Genes: WP_062150239.1 or WP_062154130.1

4. Glutamate Decarboxylase, EC 4.1.1.15
   L-Glutamate + H+ → 4-Aminobutanoate + CO2  (cytosol)
   Genes: WP_062155038.1 or WP_062155312.1

5. Glutamate dehydrogenase  NAD, EC 1.4.1.4
   L-Glutamate + H2O + Nicotinamide adenine dinucleotide → 2-Oxoglutarate + H+ + Nicotinamide adenine dinucleotide - reduced + Ammonium  (cytosol)
   Genes: WP_062151835.1

6. Glutamate synthase (NADPH), EC 1.4.1.13
   2-Oxoglutarate + L-Glutamine + H+ + Nicotinamide adenine dinucleotide phosphate - reduced → 2 L-Glutamate + Nicotinamide adenine dinucleotide phosphate  (cytosol)
   Genes: WP_062149152.1 and WP_083991416.1

Subsystem: Glutamate metabolism